Pathway: Lysine biosynthesis - Sellimonas catena
KEGG pathway scaz00300
Organism: Sellimonas catena (Prokaryotes > Bacteria > Clostridia > Sellimonas)
Genes are placed on KEGG's reference pathway by orthology. The organism may not use every step.
Only part of this genome's gene assignments is listed here.
Class: Metabolism > Amino acid metabolism

Lysine biosynthesis, DAP aminotransferase pathway, aspartate => lysine (module M00527, complete in this genome):
1) L-Aspartate => 4-Phospho-L-aspartate. Reaction R00480.
2) 4-Phospho-L-aspartate => L-Aspartate 4-semialdehyde. L-Aspartate 4-semialdehyde + Orthophosphate + NADP+ <=> 4-Phospho-L-aspartate + NADPH + H+ (R02291, EC 1.2.1.11). Catalysed by aspartate-semialdehyde dehydrogenase: asd (ACI3DN_17520).
3) L-Aspartate 4-semialdehyde => (2S,4S)-4-Hydroxy-2,3,4,5-tetrahydrodipicolinate. Reaction R10147.
4) (2S,4S)-4-Hydroxy-2,3,4,5-tetrahydrodipicolinate => 2,3,4,5-Tetrahydrodipicolinate. 2,3,4,5-Tetrahydrodipicolinate + NAD+ + H2O <=> (2S,4S)-4-Hydroxy-2,3,4,5-tetrahydrodipicolinate + NADH + H+ (R04198, EC 1.17.1.8). Catalysed by 4-hydroxy-tetrahydrodipicolinate reductase: dapB (ACI3DN_18835). Alternatively: 2,3,4,5-Tetrahydrodipicolinate + NADP+ + H2O <=> (2S,4S)-4-Hydroxy-2,3,4,5-tetrahydrodipicolinate + NADPH + H+ (R04199, EC 1.17.1.8). Catalysed by 4-hydroxy-tetrahydrodipicolinate reductase: dapB.
5) 2,3,4,5-Tetrahydrodipicolinate <=> LL-2,6-Diaminoheptanedioate. Reaction R07613.
6) LL-2,6-Diaminoheptanedioate <=> meso-2,6-Diaminoheptanedioate (R02735, EC 5.1.1.7). Catalysed by diaminopimelate epimerase: dapF (ACI3DN_10840).
7) meso-2,6-Diaminoheptanedioate => L-Lysine. Reaction R00451.

Further reactions:
- UDP-N-acetylmuramoyl-L-alanyl-gamma-D-glutamyl-meso-2,6-diaminopimelate => UDP-N-acetylmuramoyl-L-alanyl-D-glutamyl-6-carboxy-L-lysyl-D-alanyl-D-alanine. ATP + UDP-N-acetylmuramoyl-L-alanyl-gamma-D-glutamyl-meso-2,6-diaminopimelate + D-Alanyl-D-alanine <=> ADP + Orthophosphate + UDP-N-acetylmuramoyl-L-alanyl-D-glutamyl-6-carboxy-L-lysyl-D-alanyl-D-alanine (R04617, EC 6.3.2.10). Catalysed by UDP-N-acetylmuramoyl-tripeptide--D-alanyl-D-alanine ligase: murF (ACI3DN_07990).

Modules complete in this genome:
- Lysine biosynthesis, DAP aminotransferase pathway, aspartate => lysine (M00527)
